Peroxisome - Enterobacter chengduensis
KEGG pathway echg04146
Organism: Enterobacter chengduensis (Prokaryotes > Bacteria > Enterobacteria > Enterobacter)
Projected from a reference pathway through KEGG orthologs, so not all of it need apply to this organism.
Class: Cellular Processes > Transport and catabolism

Peroxisomes are essential organelles that play a key role in redox signalling and lipid homeostasis. They contribute to many crucial metabolic processes such as fatty acid oxidation, biosynthesis of ether lipids and free radical detoxification. The biogenesis of peroxisomes starts with the early peroxins PEX3, PEX16 and PEX19 and proceeds via several steps. The import of membrane proteins into peroxisomes needs PEX19 for recognition, targeting and insertion via docking at PEX3. Matrix proteins in the cytosol are recognized by peroxisomal targeting signals (PTS) and transported to the docking complex at the peroxisomal membrane. Peroxisomes' deficiencies lead to severe and often fatal inherited peroxisomal disorders (PD). PDs are usually classified in two groups. The first group is disorders of peroxisome biogenesis which include Zellweger syndrome, and the second group is single peroxisomal enzyme deficiencies.

## Genes
* FY206_03215: AMP-binding protein [K01897; EC 6.2.1.3]
* fadD (FY206_14515): long-chain-fatty-acid--CoA ligase FadD [K01897; EC 6.2.1.3]
* FY206_15915: acyl--CoA ligase [K01897; EC 6.2.1.3]
* nudC (FY206_01205): NAD(+) diphosphatase [K03426; EC 3.6.1.22]
* FY206_10195: NADP-dependent isocitrate dehydrogenase [K00031; EC 1.1.1.42]
* katE (FY206_10490): catalase HPII [K03781; EC 1.11.1.6]
* sodC (FY206_10995): superoxide dismutase [Cu-Zn] SodC2 [K04565; EC 1.15.1.1]
* sodB (FY206_10945): superoxide dismutase [Fe] [K04564; EC 1.15.1.1]
* sodA (FY206_24085): superoxide dismutase [Mn] [K04564; EC 1.15.1.1]
